Glycine biosynthesis in Methanosarcina spelaei

Class: Amino-acid biosynthesis. Proteins placed by automatic annotation (unreviewed entries).

Sub-pathway: glycine from L-serine
Step 1 of 1: glycine hydroxymethyltransferase (EC 2.1.2.1). Genes: glyA (ASJ81_03475, A0A2A2HVK4)
  (6R)-5,10-methylene-5,6,7,8-tetrahydrofolate + glycine + H2O = (6S)-5,6,7,8-tetrahydrofolate + L-serine [RHEA:15481]
